Pathway: Ubiquinone and other terpenoid-quinone biosynthesis - Postia placenta
KEGG pathway ppl00130
Organism: Postia placenta (Eukaryotes > Fungi > Basidiomycetes > Agaricomycetes)
Projected from a reference pathway through KEGG orthologs, so not all of it need apply to this organism.
Only part of this genome's gene assignments is listed here.
Class: Metabolism > Metabolism of cofactors and vitamins

[Reactions]
  4-Hydroxybenzoate + all-trans-Polyprenyl diphosphate => 4-Hydroxy-3-polyprenylbenzoate. all-trans-Polyprenyl diphosphate + 4-Hydroxybenzoate <=> 4-Hydroxy-3-polyprenylbenzoate + Diphosphate (R05000, EC 2.5.1.39). Catalysed by 4-hydroxybenzoate polyprenyltransferase: POSPLDRAFT_104860.
  4-Coumarate => p-Coumaroyl-CoA. ATP + 4-Coumarate + CoA <=> AMP + Diphosphate + p-Coumaroyl-CoA (R01616, EC 6.2.1.12). Catalysed by 4-coumarate--CoA ligase: POSPLDRAFT_106237.
